Lipid metabolism > sphingolipid metabolism > ceramide synthase
Chondrus crispus, MapMan bin assignment (Mercator4 X4, Ensembl Plants 39)

Identifier: 5.4.5
Parent bin: Lipid metabolism > sphingolipid metabolism

Genes assigned to this bin (1):
- CHC_T00009025001 (ceramide synthase)
